Exchange and demand reactions in Runella slithyformis DSM 19594
Subsystem of EMBL GEMs Runella slithyformis DSM 19594, a genome-scale metabolic model of Runella slithyformis DSM 19594. It holds 168 reactions.

Boundary reactions, extracellular space, both ways: D-Glucose; H2O; H+; 2-Phosphoglycolate; 3,4-Dihydroxybenzoate; L-Leucine; 3 Hydroxyphenylacetic acid; 3-Oxoadipate; 4-Hydroxybenzaldehyde; 4-Hydroxy-benzyl alcohol; 4-Hydroxybenzoate; L-Alanine; Chloride; 5-Dehydro-D-gluconate; Dextrin; L-Arabinose; L Arabinitol; Acetaldehyde; Acetate; N-Acetylneuraminate; Phosphate; Ammonium; Adenine; 2-Oxoglutarate; L-Malate; D-Alanyl-D-alanine; L-Asparagine; D-Alanine; L-Glutamine; L-Arginine; Cys-Gly; Maltose; Amylose (n=300 repeat units, alpha-1,4-glc); N-Acetyl-D-glucosamine(anhydrous)N-Acetylmuramic acid; D Arabinose; Fe3+; L-Lysine; Ornithine; Arsenite; Arsenate; Potassium; L-Proline; Cellobiose; Methanol; R R 2 3 Butanediol; Butyrate (n-C4:0); Benzoate; Calcium; Catechol; Choline sulfate; Citrate; Magnesium; Mn2+; Co2+; Zinc; Succinate; Formate; Oxalate; CO2; Core oligosaccharide lipid A; Cu2+; Cu+; O2; L-Glutamate; Diacetyl; Decanoate (n-C10:0); Deoxyribose; D-Serine; D-Galacturonate; Ethanolamine; Ethanol; H2; Fe2+; Ferulate; D-Fructose; L-Fucose; Fumarate; Glycerophosphoglycerol; D-Galactose; L-Galactonate; D Galactarate; D-Galactarate; Galactitol; Reduced glutathione; D-Gluconate; D Gluconate; D-Glucarate; D-Glucuronate; Beta-1,3/1,4-glucan (Barley, n=6, Glc beta1->3,4 Glc); Beta-1,3/1,4-glucan (Barley, n=4, Glc beta1->3,4 Glc); Glycerol 3-phosphate; Glycine betaine; Glycolate; Glycogen (n=1500 repeat units) (glc alpha 1,4/6 glc); Glycerol; 4-Amino-4-deoxy-L-arabinose modified core oligosaccharide lipid A (G. metallireducens, variant 1); 4-Amino-4-deoxy-L-arabinose modified core oligosaccharide lipid A (G. metallireducens, variant 2); Oxidized glutathione; Hydrogen peroxide; Guanine; Hydrogen sulfide; 4-Hydroxyphenylacetate; Hypoxanthine; Hexanoate (n-C6:0); Taurine; Isobutyrate; Isocitrate; Indole 3 acetaldehyde; L-Idonate; L-Isoleucine; Myo-Inositol; KDO(2)-lipid IV(A); Alpha L Arabinan; Lactose; KDO(2)-lipid (A); Laminaribiose; Laminarin (n=30 repeat units, beta -1,3 glc); L-Lyxose; Maltoheptaose; Mannotetraose; Melibiose; Molybdate; Undecaprenyl diphosphate; NMN; Nitrite; N Ribosylnicotinamide C11H15N2O5; Nitrate; (O16 antigen)x4 core oligosaccharide lipid A; Oxaloacetate; Octanoate (n-C8:0); Orotate; Phenylacetic acid; Phenol; (R)-Pantothenate; Propionate (n-C3:0); Putrescine; Pyruvate; Sulfate; L-Valine; Raffinose; Ribitol; Spermidine; L-Rhamnose; Salmochelin-S4-Fe-III; Salmochelin-S4; D-Sorbitol; Shikimate; Sulfite; Sulfur; D-tartrate.
Boundary reactions, extracellular space, both ways: Tetrathionate; Thiamin; Thymine; Toluene; Trehalose; Thiosulfate; Undecaprenyl phosphate; Vanillin; Vanillate; Xanthine; Xylan (12 backbone units, 3 glcur side chain); Xylan (4 backbone units, 1 glcur side chain); Xylan (8 backbone units, 2 glcur side chain); D-Xylose.
Boundary reactions, cytosol, leaves the system: 5'-deoxyribose; Bis-molybdopterin guanine dinucleotide; Heme O; Siroheme.